One subsystem of EMBL GEMs Algoriphagus antarcticus DSM 15986, a genome-scale metabolic model of Algoriphagus antarcticus DSM 15986: 5 reactions and 6 genes.
The model file names no subsystems; reactions are grouped by the subsystem or pathway that their identifiers have in BiGG, VMH, KEGG or MetaCyc, so a group may be only a fragment of its pathway.

reaction | equation | compartment | EC | gene rule | PMID
Malic enzyme (NADP) | L-Malate + NADP+ → CO2 + NADPH + Pyruvate | cytosol | 1.1.1.40 | WP_086542225.1 | -
Inorganic diphosphatase | H2O + Diphosphate → H+ + 2 Phosphate | cytosol | 3.6.1.1 | WP_086539442.1 or WP_086539867.1 or WP_086543254.1 | -
Inorganic triphosphatase | H2O + Inorganic triphosphate → H+ + Phosphate + Diphosphate | cytosol | 3.6.1.25 | WP_086539867.1 or WP_086543254.1 | -
Phosphoenolpyruvate carboxylase | CO2 + H2O + Phosphoenolpyruvate → H+ + Oxaloacetate + Phosphate | cytosol | 4.1.1.31 | WP_086543232.1 | -
Phosphoenolpyruvate carboxykinase | ATP + Oxaloacetate → ADP + CO2 + Phosphoenolpyruvate | cytosol | 4.1.1.49 | WP_086540312.1 | -

Subsystem: Anaplerotic Reactions